Pathway: Mismatch repair - Corynebacterium minutissimum
KEGG pathway cmin03430
Organism: Corynebacterium minutissimum (Prokaryotes > Bacteria > Actinomycetota > Corynebacterium)
Projected from a reference pathway through KEGG orthologs, so not all of it need apply to this organism.
Class: Genetic Information Processing > Replication and repair

Genes:
  pcrA_1 (NCTC10288_01728): ATP-dependent DNA helicase II [K03657; EC 5.6.2.4]
  pcrA_2 (NCTC10288_01830): ATP-dependent DNA helicase II [K03657; EC 5.6.2.4]
  pcrA_3 (NCTC10288_01833): ATP-dependent DNA helicase II [K03657; EC 5.6.2.4]
  xseA (NCTC10288_01603): exodeoxyribonuclease VII large subunit [K03601; EC 3.1.11.6]
  xseB (NCTC10288_01604): exodeoxyribonuclease small subunit [K03602; EC 3.1.11.6]
  ssb1 (NCTC10288_00122): single-stranded DNA-binding protein [K03111]
  ssb3 (NCTC10288_00512): Single-stranded DNA-binding protein [K03111]
  dnaE (NCTC10288_00840): DNA polymerase III subunit alpha [K02337; EC 2.7.7.7]
  dnaN (NCTC10288_02535): DNA polymerase III subunit beta [K02338; EC 2.7.7.7]
  dnaX (NCTC10288_02368): DNA polymerase III subunits gamma and tau [K02343; EC 2.7.7.7]
  holA (NCTC10288_00589): DNA polymerase III subunit delta [K02340; EC 2.7.7.7]
  holB (NCTC10288_02310): DNA polymerase III subunit delta' [K02341; EC 2.7.7.7]
  polC (NCTC10288_00850): DNA polymerase III epsilon subunit [K02342; EC 2.7.7.7]
  dnaQ3 (NCTC10288_01392): DNA polymerase III, epsilon subunit [K02342; EC 2.7.7.7]
  dnaQ2 (NCTC10288_01424): DNA polymerase III subunit epsilon [K02342; EC 2.7.7.7]
  dnaQ1 (NCTC10288_02362): DNA polymerase III subunit epsilon [K02342; EC 2.7.7.7]
  ligA (NCTC10288_01423): NAD-dependent DNA ligase LigA [K01972; EC 6.5.1.2]
  dam (NCTC10288_00593): adenine-specific DNA methyltransferase [K06223; EC 2.1.1.72]
